Organism: Sediminibacterium goheungense. Proteins placed by automatic annotation (unreviewed entries).

Member: 6-carboxytetrahydropterin synthase (EC 4.1.2.50). Genes: BC659_2479 (A0A4R6IWR5), BC659_2480 (A0A4R6IXM6)
  7,8-dihydroneopterin 3'-triphosphate + H2O = 6-carboxy-5,6,7,8-tetrahydropterin + triphosphate + acetaldehyde + 2 H(+) [RHEA:27966]

Pathway: 7-cyano-7-deazaguanine biosynthesis (purine metabolism) in Sediminibacterium goheungense.
